Fatty acid activation in Mariprofundus micogutta ET2
Subsystem of EMBL GEMs Mariprofundus micogutta ET2, a genome-scale metabolic model of Mariprofundus micogutta ET2. It holds 3 reactions and 2 genes.
The model file names no subsystems; reactions are grouped by the subsystem or pathway that their identifiers have in BiGG, VMH, KEGG or MetaCyc, so a group may be only a fragment of its pathway.

- ATP + CoA + Hexadecanoate (n-C16:0) => AMP + Palmitoyl-CoA (n-C16:0CoA) + Diphosphate in the cytosol. Fatty acid  CoA ligase  hexadecanoate (EC 6.2.1.3), encoded by WP_072660628.1 or WP_072660652.1.
- ATP + CoA + Hexadecenoate (n-C16:1) => AMP + Hexadecenoyl-CoA (n-C16:1CoA) + Diphosphate in the cytosol. Fatty acid  CoA ligase  hexadecenoate, encoded by WP_072660652.1.
- ATP + CoA + Octadecenoate (n-C18:1) => AMP + Octadecenoyl-CoA (n-C18:1CoA) + Diphosphate in the cytosol. Fatty acid  CoA ligase  octadecenoate, encoded by WP_072660652.1.